Dimethylallyl diphosphate biosynthesis in Mucor lusitanicus CBS 277.49

Class: Isoprenoid biosynthesis. Proteins placed by automatic annotation (unreviewed entries).

Sub-pathway: dimethylallyl diphosphate from isopentenyl diphosphate
Step 1 of 1: isopentenyl-diphosphate Delta-isomerase (EC 5.3.3.2). Genes: MUCCIDRAFT_155452 (A0A162TTH3)
  isopentenyl diphosphate = dimethylallyl diphosphate [RHEA:23284]
